Organism: Pachycephala philippinensis. Proteins placed by automatic annotation (unreviewed entries).

Member: aldose 1-epimerase (EC 5.1.3.3). Genes: Galm (PACPHI_R12473, A0A7K9PL23)
  alpha-D-glucose = beta-D-glucose [RHEA:10264]
  alpha-D-galactose = beta-D-galactose [RHEA:28675]
Member: UDP-glucose--hexose-1-phosphate uridylyltransferase (EC 2.7.7.12). Genes: Galt (PACPHI_R02749, A0A7K9PXT8)
  alpha-D-galactose 1-phosphate + UDP-alpha-D-glucose = alpha-D-glucose 1-phosphate + UDP-alpha-D-galactose [RHEA:13989]
Member: UDP-glucose 4-epimerase (EC 5.1.3.2); UDP-N-acetylglucosamine 4-epimerase (EC 5.1.3.7). Genes: Gale (PACPHI_R00348, A0A7K9P7E1)
  UDP-alpha-D-glucose = UDP-alpha-D-galactose [RHEA:22168]
  UDP-N-acetyl-alpha-D-glucosamine = UDP-N-acetyl-alpha-D-galactosamine [RHEA:20517]

Pathway: galactose metabolism (carbohydrate metabolism) in Pachycephala philippinensis.
